Heme synthesis in Vibrio splendidus
Subsystem of Vibrio_splendidus_S43_bc38_testmultiplegenomes (TheMEMOLab/SalmonMicrobialGenomeAtlas_SMGA), a genome-scale metabolic model of Vibrio splendidus. It holds 9 reactions and 9 genes.

1. Ferrochelatase, Cytosol (FCLTc)
   Fe2+ + Protoporphyrin -> 2 H+ + Protoheme  (cytosol)
   Genes: Vibrio_splendidus_S43_bc38__testmultiplegenomes.RAST.CDS.832

2. Heme O synthase (HEMEOS), EC 2.5.1.-
   Farnesyl diphosphate + H2O + Protoheme -> Heme O + Diphosphate  (cytosol)
   Genes: Vibrio_splendidus_S43_bc38__testmultiplegenomes.RAST.CDS.2235 or Vibrio_splendidus_S43_bc38__testmultiplegenomes.RAST.CDS.3863

3. glutamate-1-semialdehyde aminotransferase (G1SAT), EC 5.4.3.8
   L-Glutamate 1-semialdehyde <-> 5-Amino-4-oxopentanoate  (cytosol)
   Genes: Vibrio_splendidus_S43_bc38__testmultiplegenomes.RAST.CDS.549

4. Porphobilinogen Synthase (PPBNGS), EC 4.2.1.24
   2 5-Amino-4-oxopentanoate -> 2 H2O + H+ + Porphobilinogen  (cytosol)
   Genes: Vibrio_splendidus_S43_bc38__testmultiplegenomes.RAST.CDS.3169

5. Hydroxymethylbilane Synthase (HMBS), EC 2.5.1.61, 4.3.1.8
   H2O + 4 Porphobilinogen -> Hydroxymethylbilane + 4 Ammonium  (cytosol)
   Genes: Vibrio_splendidus_S43_bc38__testmultiplegenomes.RAST.CDS.66

6. Uroporphyrinogen-Iii Synthase (UPP3S), EC 4.2.1.75
   Hydroxymethylbilane -> H2O + Uroporphyrinogen III  (cytosol)
   Genes: Vibrio_splendidus_S43_bc38__testmultiplegenomes.RAST.CDS.65

7. Uroporphyrinogen Decarboxylase (Uroporphyrinogen Iii) (UPPDC1), EC 4.1.1.37
   4 H+ + Uroporphyrinogen III -> 4 CO2 + Coproporphyrinogen III  (cytosol)
   Genes: Vibrio_splendidus_S43_bc38__testmultiplegenomes.RAST.CDS.142

8. Coproporphyrinogen Oxidase (O2 Required) (CPPPGO), EC 1.3.3.3
   Coproporphyrinogen III + 2 H+ + O2 -> 2 CO2 + 2 H2O + Protoporphyrinogen IX  (cytosol)
   Genes: Vibrio_splendidus_S43_bc38__testmultiplegenomes.RAST.CDS.3213

9. uroporphyrinogen decarboxylase (uroporphyrinogen I) (UPPDC2b)
   UroporphyrinogenI + 4 H+ -> 4 CO2 + Coproporphyrinogen I  (cytosol)
   Genes: Vibrio_splendidus_S43_bc38__testmultiplegenomes.RAST.CDS.142

Genes: Vibrio_splendidus_S43_bc38__testmultiplegenomes.RAST.CDS.3213, Vibrio_splendidus_S43_bc38__testmultiplegenomes.RAST.CDS.832, Vibrio_splendidus_S43_bc38__testmultiplegenomes.RAST.CDS.549, Vibrio_splendidus_S43_bc38__testmultiplegenomes.RAST.CDS.2235, Vibrio_splendidus_S43_bc38__testmultiplegenomes.RAST.CDS.3863, Vibrio_splendidus_S43_bc38__testmultiplegenomes.RAST.CDS.66, Vibrio_splendidus_S43_bc38__testmultiplegenomes.RAST.CDS.3169, Vibrio_splendidus_S43_bc38__testmultiplegenomes.RAST.CDS.65, Vibrio_splendidus_S43_bc38__testmultiplegenomes.RAST.CDS.142